Pathway: Sphingolipid metabolism - Amphiura filiformis
KEGG pathway afil00600
Organism: Amphiura filiformis (Eukaryotes > Animals > other Deuterostomes > Echinoderms)
Projected from a reference pathway through KEGG orthologs, so not all of it need apply to this organism.
Only part of this genome's gene assignments is listed here.
Class: Metabolism > Lipid metabolism

[Sphingosine biosynthesis (module M00099, complete in this genome)]
1. Palmitoyl-CoA => 3-Dehydrosphinganine. Reaction R01281.
2. 3-Dehydrosphinganine => Sphinganine. Sphinganine + NADP+ <=> 3-Dehydrosphinganine + NADPH + H+ (R02978, EC 1.1.1.102). Catalysed by 3-dehydrosphinganine reductase: 140136249.
3. Sphinganine => Dihydroceramide. Acyl-CoA + Sphinganine <=> CoA + Dihydroceramide (R06517, EC 2.3.1.291, 2.3.1.299). Catalysed by sphingoid base N-stearoyltransferase: 140142523; sphingoid base N-palmitoyltransferase: 140162576.
4. Dihydroceramide => N-Acylsphingosine. Dihydroceramide + 2 Ferrocytochrome b5 + Oxygen + 2 H+ <=> N-Acylsphingosine + 2 Ferricytochrome b5 + 2 H2O (R06519, EC 1.14.19.17). Catalysed by sphingolipid 4-desaturase/C4-monooxygenase: 140162567.
5. N-Acylsphingosine => Sphingosine. N-Acylsphingosine + H2O <=> Fatty acid + Sphingosine (R01494, EC 3.5.1.23). Catalysed by alkaline ceramidase: 140152881; neutral ceramidase: 140158411.

[Lactosylceramide biosynthesis (module M00066, complete in this genome)]
1. N-Acylsphingosine => Glucosylceramide. UDP-glucose + N-Acylsphingosine <=> UDP + Glucosylceramide (R01497, EC 2.4.1.80). Catalysed by ceramide glucosyltransferase: 140153085.
2. Glucosylceramide => Lactosylceramide. Glucosylceramide + UDP-alpha-D-galactose <=> Lactosylceramide + UDP (R03354, EC 2.4.1.274). Catalysed by beta-1,4-galactosyltransferase 6: 140142412, 140144342; beta-1,4-galactosyltransferase 5: 140142606, 140163741.

[Further reactions]
- Sphingosine => Sphingosine 1-phosphate. Sphingosine + ATP <=> Sphingosine 1-phosphate + ADP (R01926, EC 2.7.1.91). Catalysed by sphingosine kinase: 140156730.
- Dihydroceramide => Sphinganine. Dihydroceramide + H2O <=> Fatty acid + Sphinganine (R06518, EC 3.5.1.23). Catalysed by dihydroceramidase: 140154717, 140155918; neutral ceramidase: 140158411.
- Sphinganine => Sphinganine 1-phosphate. ATP + Sphinganine <=> ADP + Sphinganine 1-phosphate (R02976, EC 2.7.1.91). Catalysed by sphingosine kinase: 140156730.
- Sphinganine 1-phosphate => Sphinganine. Sphinganine 1-phosphate + H2O <=> Sphinganine + Orthophosphate (R06520, EC 3.1.3.4). Catalysed by phospholipid phosphatase: 140146292; sphingosine-1-phosphate phosphatase 1: 140145912.
- Phytoceramide => Phytosphingosine. Phytoceramide + H2O <=> Fatty acid + Phytosphingosine (R06528, EC 3.5.1.23). Catalysed by neutral ceramidase: 140158411.
- N-Acylsphingosine => Ceramide 1-phosphate. ATP + N-Acylsphingosine <=> ADP + Ceramide 1-phosphate (R01495, EC 2.7.1.138). Catalysed by ceramide kinase: 140139753.
- Ceramide 1-phosphate => N-Acylsphingosine. Ceramide 1-phosphate + H2O <=> N-Acylsphingosine + Orthophosphate (R06522, EC 3.1.3.4). Catalysed by phospholipid phosphatase: 140146292; sphingosine-1-phosphate phosphatase 1: 140145912.
- Galactosylceramide => N-Acylsphingosine. Galactosylceramide + H2O <=> D-Galactose + N-Acylsphingosine (R03617, EC 3.2.1.46). Catalysed by galactosylceramidase: 140152424.
- Sphingomyelin => N-Acylsphingosine. Sphingomyelin + H2O <=> N-Acylsphingosine + Choline phosphate (R02541, EC 3.1.4.12). Catalysed by sphingomyelin phosphodiesterase 2: 140139909; sphingomyelin phosphodiesterase 3: 140135969; sphingomyelin phosphodiesterase 4: 140164119; ectonucleotide pyrophosphatase/phosphodiesterase family member 7: 140137196.
- N-Acylsphingosine => Ceramide phosphoethanolamine. Phosphatidylethanolamine + N-Acylsphingosine <=> Ceramide phosphoethanolamine + 1,2-Diacyl-sn-glycerol (R13541, EC 2.7.8.48). Catalysed by ceramide phosphoethanolamine synthase / phosphatidylethanolamine phospholipase C: 140171490.
- Galactosylceramide => Sulfatide. 3'-Phosphoadenylyl sulfate + Galactosylceramide <=> Adenosine 3',5'-bisphosphate + Sulfatide (R04017, EC 2.8.2.11). Catalysed by galactosylceramide sulfotransferase: 140139686, 140159584, 140167594.
- Sulfatide => Galactosylceramide. Sulfatide + H2O <=> Galactosylceramide + Sulfate (R04856, EC 3.1.6.8). Catalysed by arylsulfatase A: 140142013, 140142014, 140143813, 140152583, 140154770, 140157717, 140157718, 140169416, 140169533, 140169539, 140169540, 140169541, 140170469.
- Digalactosylceramide => Digalactosylceramide sulfate. 3'-Phosphoadenylyl sulfate + Digalactosylceramide <=> Adenosine 3',5'-bisphosphate + Digalactosylceramide sulfate (R05105, EC 2.8.2.11). Catalysed by galactosylceramide sulfotransferase: 140139686, 140159584, 140167594.
- Sphingosine => N-Acylsphingosine. Acyl-CoA + Sphingosine <=> CoA + N-Acylsphingosine (R01496, EC 2.3.1.291, 2.3.1.299). Catalysed by sphingoid base N-stearoyltransferase: 140142523; sphingoid base N-palmitoyltransferase: 140162576.
- Psychosine => Sphingosine. Psychosine + H2O <=> D-Galactose + Sphingosine (R13179, EC 3.2.1.46). Catalysed by galactosylceramidase: 140152424.
- Glucosylceramide => N-Acylsphingosine. Glucosylceramide + H2O <=> D-Glucose + N-Acylsphingosine (R01498, EC 3.2.1.45). Catalysed by non-lysosomal glucosylceramidase: 140171611.
- Lactosylceramide => Lactosylceramide sulfate. 3'-Phosphoadenylyl sulfate + Lactosylceramide <=> Adenosine 3',5'-bisphosphate + Lactosylceramide sulfate (R12960, EC 2.8.2.11). Catalysed by galactosylceramide sulfotransferase: 140139686, 140159584, 140167594.
- Lactosylceramide sulfate => Lactosylceramide. Lactosylceramide sulfate + H2O <=> Lactosylceramide + Sulfate (R12961, EC 3.1.6.8). Catalysed by arylsulfatase A: 140142013, 140142014, 140143813, 140152583, 140154770, 140157717, 140157718, 140169416, 140169533, 140169539, 140169540, 140169541, 140170469.
- Gangliotriaosylceramide-II3 sulfate => Lactosylceramide sulfate. Gangliotriaosylceramide-II3 sulfate + H2O <=> Lactosylceramide sulfate + N-Acetyl-D-galactosamine (R12963, EC 3.2.1.52). Catalysed by hexosaminidase: 140152954.
- Sphingosine 1-phosphate => Sphingosine. Sphingosine 1-phosphate + H2O <=> Sphingosine + Orthophosphate (R06521, EC 3.1.3.4). Catalysed by phospholipid phosphatase: 140146292; sphingosine-1-phosphate phosphatase 1: 140145912.
- Globoside => alpha-D-Galactosyl-(1->4)-beta-D-galactosyl-(1->4)-beta-D-glucosyl-(1<->1)-ceramide. alpha-D-Galactosyl-(1->4)-beta-D-galactosyl-(1->4)-beta-D-glucosyl-(1<->1)-ceramide + N-Acetyl-D-galactosamine <=> Globoside + H2O (R04184, EC 3.2.1.52). Catalysed by hexosaminidase: 140152954.
- N-Acetyl-D-galactosaminyl-(N-acetylneuraminyl)-D-galactosyl-D-glucosylceramide => GM3. N-Acetyl-D-galactosaminyl-(N-acetylneuraminyl)-D-galactosyl-D-glucosylceramide + H2O <=> GM3 + N-Acetyl-D-galactosamine (R04586, EC 3.2.1.52). Catalysed by hexosaminidase: 140152954.
- GA2 => Lactosylceramide. GA2 + H2O <=> Lactosylceramide + N-Acetyl-D-galactosamine (R03492, EC 3.2.1.52). Catalysed by hexosaminidase: 140152954.
- D-Glucosylsphingosine => Sphingosine. D-Glucosylsphingosine + H2O <=> D-Glucose + Sphingosine (R13178, EC 3.2.1.45). Catalysed by non-lysosomal glucosylceramidase: 140171611.

[Other genes on the map]
- 140170813: prosaposin-like [K12382]
- 140166314: ganglioside GM2 activator-like [K12383]

[Modules complete in this genome]
- Lactosylceramide biosynthesis (M00066)
- Sphingosine biosynthesis (M00099)
- Ceramide biosynthesis (M00094)
